Organism: Tetrahymena thermophila SB210. Proteins placed by automatic annotation (unreviewed entries).

Other members. Genes: TTHERM_01126420 (Q24DC7)

Pathway: nitrogen metabolism (energy metabolism) in Tetrahymena thermophila SB210.
